Pathway: Bacterial chemotaxis - Pseudomonas serboccidentalis
KEGG pathway plis02030
Organism: Pseudomonas serboccidentalis (Prokaryotes > Bacteria > other Gammaproteobacteria > Pseudomonas)
Derived from the reference map by orthology, which does not show that the pathway is active here.
Only part of this genome's gene assignments is listed here.
Class: Cellular Processes > Cell motility

Interactions and regulation (reference wiring, genes placed by orthology)
  The complex of fliN + fliM + fliG acts indirectly on the complex of NN484_18965 [motA] + motD/motB.
  D-Ribose activates NN484_17620 [rbsB].
  Dipeptide activates NN484_00685 [dppA]/NN484_00690 [dppA]/NN484_05950 [dppA].

Genes
  fliG (NN484_19095): flagellar motor switch protein FliG [K02410]
  fliM (NN484_19050): flagellar motor switch protein FliM [K02416]
  fliN (NN484_19045): flagellar motor switch protein FliN [K02417]
  NN484_18965: flagellar motor protein [K02556]
  motD (NN484_18960): chemotaxis protein MotB [K02557]
  motB (NN484_19575): chemotaxis protein MotB [K02557]
  NN484_15155: methyl-accepting chemotaxis protein [K03406]
  NN484_18650: methyl-accepting chemotaxis protein [K03406]
  NN484_17620: sugar ABC transporter substrate-binding protein [K10439]
  NN484_00685: ABC transporter substrate-binding protein [K12368]
  NN484_00690: ABC transporter substrate-binding protein [K12368]
  NN484_05950: ABC transporter substrate-binding protein [K12368]
